Organism: Marchantia polymorpha
Source: MapMan bin assignment (PLAZA 5.0)

Genes assigned to this bin (1):
- Mapoly0152s0012

MapMan bin: Secondary metabolism > terpenoids > methylerythritol phosphate (MEP) pathway > 1-deoxy-d-xylulose 5-phosphate import > D-xylulose kinase
Identifier: 9.1.2.1.1
Parent bin: Secondary metabolism > terpenoids > methylerythritol phosphate (MEP) pathway > 1-deoxy-d-xylulose 5-phosphate import
